# Nicotinate and nicotinamide metabolism - Solanum pennellii
KEGG pathway spen00760
Organism: Solanum pennellii (Eukaryotes > Plants > Eudicots > Nightshade family)
Genes are placed on KEGG's reference pathway by orthology. The organism may not use every step.
Class: Metabolism > Metabolism of cofactors and vitamins

## NAD biosynthesis, aspartate => quinolinate => NAD (module M00115, complete in this genome)
(1) L-Aspartate => Iminoaspartate. L-Aspartate + Oxygen <=> Iminoaspartate + Hydrogen peroxide (R00481, EC 1.4.3.16). Catalysed by L-aspartate oxidase: 107007609.
(2) Iminoaspartate => Quinolinate. Quinolinate + 2 H2O + Orthophosphate <=> Iminoaspartate + Glycerone phosphate (R04292, EC 2.5.1.72). Catalysed by quinolinate synthase: 107014659.
(3) Quinolinate => Nicotinate D-ribonucleotide. Nicotinate D-ribonucleotide + Diphosphate + CO2 <=> Quinolinate + 5-Phospho-alpha-D-ribose 1-diphosphate (R03348, EC 2.4.2.19). Catalysed by nicotinate-nucleotide pyrophosphorylase (carboxylating): 107020914.
(4) Nicotinate D-ribonucleotide <=> Deamino-NAD+. ATP + Nicotinate D-ribonucleotide <=> Diphosphate + Deamino-NAD+ (R03005, EC 2.7.7.1, 2.7.7.18). Catalysed by nicotinamide mononucleotide adenylyltransferase: 107024547.
(5) Deamino-NAD+ => NAD+. ATP + Deamino-NAD+ + L-Glutamine + H2O <=> AMP + Diphosphate + NAD+ + L-Glutamate (R00257, EC 6.3.5.1). Catalysed by NAD+ synthase (glutamine-hydrolysing): 107029011.

## Further reactions
* Nicotinate D-ribonucleotide <=> Nicotinate. Nicotinate D-ribonucleotide + Diphosphate + ADP + Orthophosphate <=> Nicotinate + 5-Phospho-alpha-D-ribose 1-diphosphate + ATP + H2O + H+ (R01724, EC 6.3.4.21). Catalysed by nicotinate phosphoribosyltransferase: 107010975, 107012078.
* Nicotinate D-ribonucleotide => Nicotinate D-ribonucleoside. Nicotinate D-ribonucleotide + H2O <=> Nicotinate D-ribonucleoside + Orthophosphate (R03346, EC 3.1.3.5, 3.1.3.-). Catalysed by 5'/3'-nucleotidase: 107015123, 107021838, 107022577, 107023071, 107029256; pyrimidine and pyridine-specific 5'-nucleotidase: 107013225.
* Nicotinate D-ribonucleoside => Nicotinate. Nicotinate D-ribonucleoside + H2O <=> Nicotinate + D-Ribose (R10046, EC 3.2.2.3). Catalysed by uridine nucleosidase: 107007587, 107031409.
* Deamino-NAD+ => Nicotinate D-ribonucleotide. Deamino-NAD+ + H2O <=> AMP + Nicotinate D-ribonucleotide (R03004, EC 3.6.1.22, 3.6.1.9). Catalysed by ectonucleotide pyrophosphatase/phosphodiesterase family member 1/3: 107024026; NAD+ diphosphatase: 107023591; ADP-ribose/NAD+ diphosphatase: 107002110, 107019376, 107020908.
* Nicotinamide => Nicotinate. Nicotinamide + H2O <=> Nicotinate + Ammonia (R01268, EC 3.5.1.19). Catalysed by nicotinamidase: 107004695, 107027020; nicotinamidase: 107027279.
* NAD+ => Nicotinamide D-ribonucleotide. NAD+ + H2O <=> AMP + Nicotinamide D-ribonucleotide (R00103, EC 3.6.1.22, 3.6.1.9). Catalysed by ectonucleotide pyrophosphatase/phosphodiesterase family member 1/3: 107024026; NAD+ diphosphatase: 107023591; ADP-ribose/NAD+ diphosphatase: 107002110, 107019376, 107020908.
* Nicotinamide D-ribonucleotide <=> NAD+. ATP + Nicotinamide D-ribonucleotide <=> Diphosphate + NAD+ (R00137, EC 2.7.7.1, 2.7.7.18). Catalysed by nicotinamide mononucleotide adenylyltransferase: 107024547.
* NAD+ => NADP+. ATP + NAD+ <=> ADP + NADP+ (R00104, EC 2.7.1.23). Catalysed by NAD+ kinase: 107003502, 107006552, 107023166, 107024303.
* NAD+ => Nicotinamide. NAD+ + Histone N6-acetyl-L-lysine + H2O <=> Nicotinamide + Histone-L-lysine + O-Acetyl-ADP-ribose + H+ (R10633, EC 2.3.1.286). Catalysed by NAD-dependent protein deacetylase/lipoamidase sirtuin 4: 107018430; NAD-dependent protein deacetylase sirtuin 6: 107024387.
* NAD+ => Nicotinamide. NAD+ + Protein N6-acetyl-L-lysine + H2O <=> Nicotinamide + Protein lysine + O-Acetyl-ADP-ribose + H+ (R10634, EC 2.3.1.286). Catalysed by NAD-dependent protein deacetylase/lipoamidase sirtuin 4: 107018430; NAD-dependent protein deacetylase sirtuin 6: 107024387.
* Nicotinamide D-ribonucleotide => Nicotinamide-beta-riboside. Nicotinamide D-ribonucleotide + H2O <=> Nicotinamide-beta-riboside + Orthophosphate (R02323, EC 3.1.3.5, 3.1.3.-). Catalysed by 5'/3'-nucleotidase: 107015123, 107021838, 107022577, 107023071, 107029256; pyrimidine and pyridine-specific 5'-nucleotidase: 107013225.
* Nicotinamide-beta-riboside => Nicotinamide. Nicotinamide-beta-riboside + H2O <=> Nicotinamide + D-Ribose (R01273, EC 3.2.2.3). Catalysed by uridine nucleosidase: 107007587, 107031409.

## Compounds on the reference map, across all species
NAD+; NADP+; Pyruvate; Succinate; L-Aspartate; Glycerone phosphate; Fumarate; Nicotinamide; Propanoate; Succinate semialdehyde; Nicotinate; 4-Aminobutanoate; Nicotinamide D-ribonucleotide; Nicotine; Deamino-NAD+; 2,3-Dimethylmaleate; 6-Hydroxynicotinate; (S)-6-Hydroxynicotine; 2,5-Dihydroxypyridine; Nicotinate D-ribonucleotide; 6-Hydroxypseudooxynicotine; Maleic acid; Maleamate; Methylitaconate; 1-Methylnicotinamide; 2-Methyleneglutarate; (R)-6-Hydroxynicotine; 2,6-Dihydroxypyridine; Nicotinamide-beta-riboside; 2,3,6-Trihydroxypyridine; (2R,3S)-2,3-Dimethylmalate; Quinolinate; 6-Oxo-1,4,5,6-tetrahydronicotinate; Nicotinurate; Iminoaspartate; Nicotinate D-ribonucleoside; N1-Methyl-2-pyridone-5-carboxamide; N1-Methyl-4-pyridone-5-carboxamide; 1-Methylpyrrolinium; 2,6-Dihydroxynicotinate; 2,6-Dihydroxypseudooxynicotine; 4-Methylaminobutyrate; 2,6-Dihydroxy-N-methylmyosmine; Blue pigment; 2-Formylglutarate; (R)-Nicotine; (S)-2-(Hydroxymethyl)glutarate; N-Formylmaleamic acid; 4-Oxo-1-(3-pyridyl)-1-butanone; 3-Succinoylpyridine; 6-Hydroxy-3-succinoylpyridine; Pseudooxynicotine; 3,3'-Bipyridine-2,2',5,5',6,6'-hexol; 5-(N-Methyl-4,5-dihydro-1H-pyrrol-2-yl)pyridin-2-ol; N-Methylmyosmine

## Modules complete in this genome
* NAD biosynthesis, aspartate => quinolinate => NAD (M00115)

## Related pathways
* Citrate cycle (TCA cycle); Alanine, aspartate and glutamate metabolism; Tryptophan metabolism; Pyruvate metabolism; C5-Branched dibasic acid metabolism; Tropane, piperidine and pyridine alkaloid biosynthesis
